Organism: Streptomyces adustus. Proteins placed by automatic annotation (unreviewed entries).

Sub-pathway: AMP from ADP
Step 1 of 1: adenylate kinase (EC 2.7.4.3). Genes: adk (FNH09_14970, A0A5N8VEM4)
  AMP + ATP = 2 ADP [RHEA:12973]

Sub-pathway: AMP from adenine
Step 1 of 1: adenine phosphoribosyltransferase (EC 2.4.2.7). Genes: apt (FNH09_15715, A0A5N8VF20)
  AMP + diphosphate = 5-phospho-alpha-D-ribose 1-diphosphate + adenine [RHEA:16609]

Pathway: AMP biosynthesis via salvage pathway (purine metabolism) in Streptomyces adustus.
